Non-homologous end-joining - Actinocatenispora thailandica
KEGG pathway atl03450
Organism: Actinocatenispora thailandica (Prokaryotes > Bacteria > Actinomycetota > Actinocatenispora)
Genes are placed on KEGG's reference pathway by orthology. The organism may not use every step.
Class: Genetic Information Processing > Replication and repair

[Genes]
- ku (Athai_68210): non-homologous end joining protein Ku [K10979]
- Athai_35530: hypothetical protein [K01971; EC 6.5.1.1]
- Athai_35540: hypothetical protein [K01971; EC 6.5.1.1]
- lig_2 (Athai_40620): ATP-dependent DNA ligase [K01971; EC 6.5.1.1]
- Athai_68190: hypothetical protein [K01971; EC 6.5.1.1]
- Athai_68200: ATP-dependent DNA ligase [K01971; EC 6.5.1.1]
